IMP biosynthesis via de novo pathway in Bartonella birtlesii LL-WM9

Class: Purine metabolism. Proteins placed by automatic annotation (unreviewed entries).

Sub-pathway: IMP from 5-formamido-1-(5-phospho-D-ribosyl)imidazole-4-carboxamide
Step 1 of 1: IMP cyclohydrolase (EC 3.5.4.10); phosphoribosylaminoimidazolecarboxamide formyltransferase (EC 2.1.2.3). Genes: purH (ME7_00990, J0PV36)
  IMP + H2O = 5-formamido-1-(5-phospho-D-ribosyl)imidazole-4-carboxamide [RHEA:18445]
  (6R)-10-formyltetrahydrofolate + 5-amino-1-(5-phospho-beta-D-ribosyl)imidazole-4-carboxamide = 5-formamido-1-(5-phospho-D-ribosyl)imidazole-4-carboxamide + (6S)-5,6,7,8-tetrahydrofolate [RHEA:22192]

Sub-pathway: N(1)-(5-phospho-D-ribosyl)glycinamide from 5-phospho-alpha-D-ribose 1-diphosphate
Step 1 of 2: amidophosphoribosyltransferase (EC 2.4.2.14). Genes: purF (ME7_00348, J1J2N9)
  5-phospho-beta-D-ribosylamine + L-glutamate + diphosphate = 5-phospho-alpha-D-ribose 1-diphosphate + L-glutamine + H2O [RHEA:14905]
Step 2 of 2: phosphoribosylamine--glycine ligase (EC 6.3.4.13). Genes: purD (ME7_00252, J0PZV8)
  5-phospho-beta-D-ribosylamine + glycine + ATP = N(1)-(5-phospho-beta-D-ribosyl)glycinamide + ADP + phosphate + H(+) [RHEA:17453]

Sub-pathway: N(2)-formyl-N(1)-(5-phospho-D-ribosyl)glycinamide from N(1)-(5-phospho-D-ribosyl)glycinamide (10-formyl THF route)
Step 1 of 1: phosphoribosylglycinamide formyltransferase 1 (EC 2.1.2.2). Genes: purN (ME7_00617, J1IYQ8)
  N(1)-(5-phospho-beta-D-ribosyl)glycinamide + (6R)-10-formyltetrahydrofolate = N(2)-formyl-N(1)-(5-phospho-beta-D-ribosyl)glycinamide + (6S)-5,6,7,8-tetrahydrofolate + H(+) [RHEA:15053]

Sub-pathway: 5-amino-1-(5-phospho-D-ribosyl)imidazole from N(2)-formyl-N(1)-(5-phospho-D-ribosyl)glycinamide
Step 1 of 2: phosphoribosylformylglycinamidine synthase (EC 6.3.5.3). Genes: purL (ME7_00606, J0PW44), purS (ME7_00608, J0YQ53)
  N(2)-formyl-N(1)-(5-phospho-beta-D-ribosyl)glycinamide + L-glutamine + ATP + H2O = 2-formamido-N(1)-(5-O-phospho-beta-D-ribosyl)acetamidine + L-glutamate + ADP + phosphate + H(+) [RHEA:17129]
Step 1 of 2: phosphoribosylformylglycinamidine synthase (EC 6.3.5.3); glutaminase (EC 3.5.1.2). Genes: purQ (ME7_00607, J1IYP9)
  N(2)-formyl-N(1)-(5-phospho-beta-D-ribosyl)glycinamide + L-glutamine + ATP + H2O = 2-formamido-N(1)-(5-O-phospho-beta-D-ribosyl)acetamidine + L-glutamate + ADP + phosphate + H(+) [RHEA:17129]
  L-glutamine + H2O = L-glutamate + NH4(+) [RHEA:15889]
Step 2 of 2: phosphoribosylformylglycinamidine cyclo-ligase (EC 6.3.3.1). Genes: purM (ME7_00618, J0YQ64)
  2-formamido-N(1)-(5-O-phospho-beta-D-ribosyl)acetamidine + ATP = 5-amino-1-(5-phospho-beta-D-ribosyl)imidazole + ADP + phosphate + H(+) [RHEA:23032]

Sub-pathway: 5-amino-1-(5-phospho-D-ribosyl)imidazole-4-carboxylate from 5-amino-1-(5-phospho-D-ribosyl)imidazole (N5-CAIR route)
Step 1 of 2: 5-(carboxyamino)imidazole ribonucleotide synthase (EC 6.3.4.18). Genes: purK (ME7_00808, J0PVK4)
  5-amino-1-(5-phospho-beta-D-ribosyl)imidazole + hydrogencarbonate + ATP = 5-carboxyamino-1-(5-phospho-D-ribosyl)imidazole + ADP + phosphate + 2 H(+) [RHEA:19317]
Step 2 of 2: 5-(carboxyamino)imidazole ribonucleotide mutase (EC 5.4.99.18). Genes: purE (ME7_00807, J1IZC0)
  5-carboxyamino-1-(5-phospho-D-ribosyl)imidazole + H(+) = 5-amino-1-(5-phospho-D-ribosyl)imidazole-4-carboxylate [RHEA:13193]

Sub-pathway: 5-amino-1-(5-phospho-D-ribosyl)imidazole-4-carboxamide from 5-amino-1-(5-phospho-D-ribosyl)imidazole-4-carboxylate
Step 1 of 2: phosphoribosylaminoimidazolesuccinocarboxamide synthase (EC 6.3.2.6). Genes: purC (ME7_00609, J0Q2R1)
  5-amino-1-(5-phospho-D-ribosyl)imidazole-4-carboxylate + L-aspartate + ATP = (2S)-2-[5-amino-1-(5-phospho-beta-D-ribosyl)imidazole-4-carboxamido]succinate + ADP + phosphate + 2 H(+) [RHEA:22628]
Step 2 of 2: adenylosuccinate lyase (EC 4.3.2.2). Genes: ME7_00611 (J0PW49)
  (2S)-2-[5-amino-1-(5-phospho-beta-D-ribosyl)imidazole-4-carboxamido]succinate = 5-amino-1-(5-phospho-beta-D-ribosyl)imidazole-4-carboxamide + fumarate [RHEA:23920]
  N(6)-(1,2-dicarboxyethyl)-AMP = fumarate + AMP [RHEA:16853]
